One subsystem of EMBL GEMs Frateuria aurantia DSM 6220, a genome-scale metabolic model of Frateuria aurantia DSM 6220: 91 reactions and 62 genes.
The model file names no subsystems; reactions are grouped by the subsystem or pathway that their identifiers have in BiGG, VMH, KEGG or MetaCyc, so a group may be only a fragment of its pathway.

- 2',3'-Cyclic UMP + H2O → 3'-UMP + H+ in the periplasm. 2',3'-cyclic-nucleotide phosphodiesterase (UMP) (periplasm) (EC 3.1.4.16), encoded by WP_014404508.1.
- 3'-UMP + H2O → Phosphate + Uridine in the periplasm. 3'-nucleotidase (UMP) (periplasm) (EC 3.1.3.6), encoded by WP_014404508.1.
- 2',3'-Cyclic CMP + H2O → 3'-cmp + H+ in the periplasm. 2',3'-cyclic-nucleotide phosphodiesterase (CMP) (periplasm) (EC 3.1.4.16), encoded by WP_014404508.1.
- 3'-cmp + H2O → Cytidine + Phosphate in the periplasm. 3'-nucleotidase (CMP) (periplasm) (EC 3.1.3.6), encoded by WP_014404508.1.
- 2',3'-Cyclic AMP + H2O → 3'-AMP + H+ in the periplasm. 2',3'-cyclic-nucleotide phosphodiesterase (AMP) (periplasm) (EC 3.1.4.16), encoded by WP_014404508.1.
- 3'-AMP + H2O → Adenosine + Phosphate in the periplasm. 3'-nucleotidase (AMP) (periplasm) (EC 3.1.3.6), encoded by WP_014404508.1.
- 2',3'-Cyclic GMP + H2O → 3'-GMP + H+ in the periplasm. 2',3'-cyclic-nucleotide phosphodiesterase (GMP) (periplasm) (EC 3.1.4.16), encoded by WP_014404508.1.
- 3'-GMP + H2O → Guanosine + Phosphate in the periplasm. 3'-nucleotidase (GMP) (periplasm) (EC 3.1.3.6), encoded by WP_014404508.1.
- AMP + ATP ⇌ 2 ADP in the cytosol. Adenylate kinase (EC 2.7.4.3), encoded by WP_014402000.1.
- ATP → CAMP + Diphosphate in the cytosol. Adenylate cyclase (EC 4.6.1.1), no gene assigned.
- CAMP + H2O → AMP + H+ in the cytosol. 3',5'-cyclic-nucleotide phosphodiesterase (EC 3.1.4.53), encoded by WP_014402491.1 or WP_014404024.1 or WP_083841111.1.
- ADPribose + H2O → AMP + 2 H+ + Alpha-D-Ribose 5-phosphate in the cytosol. ADPribose diphosphatase (EC 3.6.1.13), encoded by WP_014401770.1 or WP_014402500.1 or WP_014403689.1.
- 2 ATP + H+ → P1,P4-Bis(5'-adenosyl) tetraphosphate + Diphosphate in the cytosol. Ap4A synthetase (EC 2.7.7), encoded by WP_014403118.1.
- P1,P4-Bis(5'-adenosyl) tetraphosphate + H2O → 2 ADP + 2 H+ in the cytosol. Ap4A hydrolase (EC 3.6.1.41), encoded by WP_014401876.1.
- ATP + H+ + H2O → ITP + Ammonium in the cytosol. ATP amine hydrolysis (spontaneous) (EC 3.5.4.18), spontaneous (no gene).
- AMP + ITP ⇌ ADP + IDP in the cytosol. Adentylate kinase (ITP), no gene assigned.
- H2O + ITP → H+ + IDP + Phosphate in the cytosol. Nucleoside-triphosphatase (ITP) (EC 3.6.1.5), encoded by WP_014404045.1.
- H2O + ITP → H+ + IMP + Diphosphate in the cytosol. Nucleoside triphosphate pyrophosphorylase (itp) (EC 3.6.1.8), encoded by WP_014401904.1.
- H2O + IMP → Inosine + Phosphate in the cytosol. 5'-nucleotidase (IMP) (EC 3.1.3.5), encoded by WP_014403270.1.
- H2O + Inosine → Hypoxanthine + D-Ribose in the cytosol. Inosine hydrolase (EC 3.2.2.8), encoded by WP_014404126.1 or WP_083841214.1.
- H2O + Hypoxanthine + NAD+ → H+ + NADH + Xanthine in the cytosol. Hypoxanthine dehydrogenase (EC 1.17.1.4), encoded by WP_014401737.1 or WP_014403314.1 or WP_014403319.1.
- H2O + NAD+ + Xanthine → H+ + NADH + Urate in the cytosol. Xanthine dehydrogenase (EC 1.17.1.4), encoded by WP_014401737.1 or WP_014403314.1 or WP_014403319.1.
- Hypoxanthine + 5-Phospho-alpha-D-ribose 1-diphosphate → IMP + Diphosphate in the cytosol. Hypoxanthine phosphoribosyltransferase (Hypoxanthine) (EC 2.4.2.8), encoded by WP_014403105.1.
- Deoxyinosine + Phosphate ⇌ 2-Deoxy-D-ribose 1-phosphate + Hypoxanthine in the cytosol. Purine-nucleoside phosphorylase (Deoxyinosine) (EC 2.4.2.4), no gene assigned.
- Deoxyguanosine + Phosphate ⇌ 2-Deoxy-D-ribose 1-phosphate + Guanine in the cytosol. Purine-nucleoside phosphorylase (Deoxyguanosine) (EC 2.4.2.4), no gene assigned.
- Guanine + 5-Phospho-alpha-D-ribose 1-diphosphate → GMP + Diphosphate in the cytosol. Guanine phosphoribosyltransferase (EC 2.4.2.8), encoded by WP_014403105.1 or WP_014403846.1.
- ATP + GMP ⇌ ADP + GDP in the cytosol. Guanylate kinase (GMP:ATP) (EC 2.7.4.8), encoded by WP_014401907.1.
- GMP + H2O → Guanosine + Phosphate in the cytosol. 5'-nucleotidase (GMP) (EC 3.1.3.5), encoded by WP_014403270.1.
- Cytosine + H+ + H2O → Ammonium + Uracil in the cytosol. Cytosine deaminase (EC 3.5.4.1), encoded by WP_014403098.1 or WP_041270522.1.
- 5-Phospho-alpha-D-ribose 1-diphosphate + Uracil → Diphosphate + UMP in the cytosol. Uracil phosphoribosyltransferase (EC 2.4.2.9), encoded by WP_014403741.1.
- H2O + UMP → Phosphate + Uridine in the cytosol. 5'-nucleotidase (UMP) (EC 3.1.3.5), encoded by WP_014403270.1.
- ATP + UMP ⇌ ADP + UDP in the cytosol. UMP kinase (EC 2.7.4.4), encoded by WP_014402200.1 or WP_014402794.1.
- ATP + CMP ⇌ ADP + CDP in the cytosol. Cytidylate kinase (CMP) (EC 2.7.4.25), encoded by WP_014402794.1.
- ATP + CDP ⇌ ADP + CTP in the cytosol. Nucleoside-diphosphate kinase (ATP:CDP) (EC 2.7.4.6), encoded by WP_014403405.1.
- CTP + H2O → CDP + H+ + Phosphate in the cytosol. Nucleoside-triphosphatase (CTP) (EC 3.6.1.5), encoded by WP_014404045.1.
- CDP + Reduced thioredoxin → DCDP + H2O + Oxidized thioredoxin in the cytosol. Ribonucleoside-diphosphate reductase (CDP) (EC 1.17.4.1), encoded by WP_014402076.1 or WP_014402248.1 or (WP_014401638.1 and WP_041270305.1).
- ATP + DCMP ⇌ ADP + DCDP in the cytosol. Cytidylate kinase (dCMP) (EC 2.7.4.25), encoded by WP_014402794.1.
- ATP + DCDP ⇌ ADP + DCTP in the cytosol. Nucleoside-diphosphate kinase (ATP:dCDP) (EC 2.7.4.6), encoded by WP_014403405.1.
- DCTP + H2O → DCMP + H+ + Diphosphate in the cytosol. Nucleoside triphosphate pyrophosphorylase (dctp) (EC 3.6.1.65), encoded by WP_014402500.1 or WP_014403687.1.
- DCMP + H2O → Deoxycytidine + Phosphate in the cytosol. 5'-nucleotidase (dCMP) (EC 3.1.3.89), encoded by WP_014403270.1.
- Deoxycytidine + H+ + H2O → Deoxyuridine + Ammonium in the cytosol. Deoxycytidine deaminase (EC 3.5.4.5), encoded by WP_014401773.1.
- ATP + Deoxyuridine → ADP + DUMP + H+ in the cytosol. Deoxyuridine kinase (ATP:Deoxyuridine) (EC 2.7.1.21), encoded by WP_014404556.1.
- DUMP + H2O → Deoxyuridine + Phosphate in the cytosol. 5'-nucleotidase (dUMP) (EC 3.1.3.89), encoded by WP_014403270.1.
- DUMP + 5,10-Methylenetetrahydrofolate → 7,8-Dihydrofolate + DTMP in the cytosol. Thymidylate synthase (EC 2.1.1.45), encoded by WP_014402966.1 or WP_014403512.1.
- ATP + DTMP ⇌ ADP + DTDP in the cytosol. DTMP kinase (EC 2.7.4.9), encoded by WP_014402837.1.
- ATP + DTDP ⇌ ADP + DTTP in the cytosol. Nucleoside-diphosphate kinase (ATP:dTDP) (EC 2.7.4.6), encoded by WP_014403405.1.
- DTTP + H2O → DTMP + H+ + Diphosphate in the cytosol. Nucleoside triphosphate pyrophosphorylase (dttp) (EC 3.6.1.19), encoded by WP_014403687.1.
- DTMP + H2O → Phosphate + Thymidine in the cytosol. 5'-nucleotidase (dTMP) (EC 3.1.3.89), encoded by WP_014403270.1.
- ATP + Thymidine → ADP + DTMP + H+ in the cytosol. Thymidine kinase (ATP:thymidine) (EC 2.7.1.21), encoded by WP_014404556.1.
- ATP + DUMP ⇌ ADP + DUDP in the cytosol. Uridylate kinase (dUMP) (EC 2.7.4.9), encoded by WP_014402200.1.
- ATP + DUDP ⇌ ADP + DUTP in the cytosol. Nucleoside-diphosphate kinase (ATP:dUDP) (EC 2.7.4.6), encoded by WP_014403405.1.
- DUTP + H2O → DUMP + H+ + Diphosphate in the cytosol. DUTP diphosphatase (EC 3.6.1.23), encoded by WP_014404588.1.
- CTP + H2O → CMP + H+ + Diphosphate in the cytosol. Nucleoside triphosphate pyrophosphorylase (ctp) (EC 3.6.1.8), encoded by WP_014402500.1 or WP_014403687.1.
- 2 GTP → 2 Diphosphate + Cyclic diguanosine monophosphate in the cytosol. Diguanylate cyclase, encoded by WP_014401869.1 or WP_014401870.1 or WP_014402205.1 or WP_014402371.1 or WP_014402490.1 or WP_014403143.1 or WP_014403253.1 or WP_014403637.1 or WP_014403757.1 or WP_014403792.1 or WP_014404008.1 or WP_014404235.1 or WP_052317941.1 or WP_083841122.1 or WP_083841154.1 or WP_083841197.1.
- GTP + 2 H2O → GMP + 2 H+ + 2 Phosphate in the cytosol. GTP diphosphohydrolase (EC 3.6.1.5), encoded by WP_014402873.1.
- GTP + H+ + H2O → Ammonium + XTP in the cytosol. GTP amine hydrolysis (spontaneous), spontaneous (no gene).
- H2O + XTP → H+ + Diphosphate + Xanthosine 5'-phosphate in the cytosol. Nucleoside triphosphate pyrophosphorylase (xtp) (EC 3.6.1.66), encoded by WP_014401904.1.
- H2O + Xanthosine 5'-phosphate → Phosphate + Xanthosine in the cytosol. 5'-nucleotidase (XMP) (EC 3.1.3.5), encoded by WP_014403270.1.
- H2O + Xanthosine → D-Ribose + Xanthine in the cytosol. Xanthosine hydrolase (EC 3.2.2.1), encoded by WP_014404126.1 or WP_083841214.1.
- H2O + 5-Phosphoguanylyl(3->5)guanosine → 2 GMP + H+ in the cytosol. Linear diguanylate phosphodiesterase, no gene assigned.
- ATP + GDP ⇌ ADP + GTP in the cytosol. Nucleoside-diphosphate kinase (ATP:GDP) (EC 2.7.4.6), encoded by WP_014403405.1.
- ATP + UDP ⇌ ADP + UTP in the cytosol. Nucleoside-diphosphate kinase (ATP:UDP) (EC 2.7.4.6), encoded by WP_014403405.1.
- H2O + UTP → H+ + Diphosphate + UMP in the cytosol. Nucleoside triphosphate pyrophosphorylase (utp) (EC 3.6.1.8), encoded by WP_014403687.1.
- ATP + H+ + Nicotinate D-ribonucleotide ⇌ Deamino-NAD+ + Diphosphate in the cytosol. Nicotinate-nucleotide adenylyltransferase (EC 2.7.7.18), encoded by WP_014402986.1.
- CMP + H2O → Cytidine + Phosphate in the cytosol. 5'-nucleotidase (CMP) (EC 3.1.3.91), encoded by WP_014403270.1.
- Cytidine + H+ + H2O → Ammonium + Uridine in the cytosol. Cytidine deaminase (EC 3.5.4.5), encoded by WP_014401773.1.
- AMP + H2O → Adenosine + Phosphate in the cytosol. 5'-nucleotidase (AMP) (EC 3.1.3.5), encoded by WP_014403270.1.
- Adenosine + H+ + H2O → Inosine + Ammonium in the cytosol. Adenosine deaminase (EC 3.5.4.4), encoded by WP_014402183.1.
- Adenosine + ATP → ADP + AMP + H+ in the cytosol. Adenosine kinase (EC 2.7.1.74), encoded by WP_014402061.1.
- Adenosine + Phosphate ⇌ Adenine + Alpha-D-Ribose 1-phosphate in the cytosol. Purine-nucleoside phosphorylase (Adenosine) (EC 2.4.2.1), encoded by WP_052317942.1.
- Adenine + 5-Phospho-alpha-D-ribose 1-diphosphate → AMP + Diphosphate in the cytosol. Adenine phosphoribosyltransferase (EC 2.4.2.8), encoded by WP_014403846.1.
- GTP + H2O → GDP + H+ + Phosphate in the cytosol. Nucleoside-triphosphatase (GTP) (EC 3.6.5.6), encoded by WP_014404045.1.
- GTP + H2O → GMP + H+ + Diphosphate in the cytosol. Nucleoside triphosphate pyrophosphorylase (gtp) (EC 3.6.1.8), encoded by WP_014402500.1 or WP_014402635.1 or WP_014403687.1.
- ATP + H2O → AMP + H+ + Diphosphate in the cytosol. Nucleoside triphosphate pyrophosphorylase (atp) (EC 3.6.1.8), encoded by WP_014403687.1.
- ADP + Reduced thioredoxin → DADP + H2O + Oxidized thioredoxin in the cytosol. Ribonucleoside-diphosphate reductase (ADP) (EC 1.17.4.1), encoded by WP_014402076.1 or WP_014402248.1 or (WP_014401638.1 and WP_041270305.1).
- ATP + DAMP ⇌ ADP + DADP in the cytosol. Deoxyadenylate kinase (EC 2.7.4.3), encoded by WP_014402000.1 or WP_041270597.1.
- ATP + DADP ⇌ ADP + DATP in the cytosol. Nucleoside-diphosphate kinase (ATP:dADP) (EC 2.7.4.6), encoded by WP_014403405.1.
- DATP + H+ + H2O → DITP + Ammonium in the cytosol. DATP amine hydrolysis (spontaneous), spontaneous (no gene).
- DITP + H2O → DIMP + H+ + Diphosphate in the cytosol. Nucleoside triphosphate pyrophosphorylase (ditp) (EC 3.6.1.66), encoded by WP_014401904.1.
- DIMP + H2O → Deoxyinosine + Phosphate in the cytosol. 5'-nucleotidase (dIMP), encoded by WP_014403270.1.
- DATP + H2O → DAMP + H+ + Diphosphate in the cytosol. Nucleoside triphosphate pyrophosphorylase (datp) (EC 3.6.1.19), encoded by WP_014403687.1.
- DAMP + H2O → Deoxyadenosine + Phosphate in the cytosol. 5'-nucleotidase (dAMP) (EC 3.1.3.89), encoded by WP_014403270.1.
- Deoxyadenosine + H+ + H2O → Deoxyinosine + Ammonium in the cytosol. Deoxyadenosine deaminase (EC 3.5.4.4), encoded by WP_014402183.1.
- GDP + Reduced thioredoxin → DGDP + H2O + Oxidized thioredoxin in the cytosol. Ribonucleoside-diphosphate reductase (GDP) (EC 1.17.4.1), encoded by WP_014402076.1 or WP_014402248.1 or (WP_014401638.1 and WP_041270305.1).
- ATP + DGMP ⇌ ADP + DGDP in the cytosol. Deoxyguanylate kinase (dGMP:ATP) (EC 2.7.4.8), encoded by WP_014401907.1.
- ATP + DGDP ⇌ ADP + DGTP in the cytosol. Nucleoside-diphosphate kinase (ATP:dGDP) (EC 2.7.4.6), encoded by WP_014403405.1.
- DGTP + H2O → DGMP + H+ + Diphosphate in the cytosol. Nucleoside triphosphate pyrophosphorylase (dgtp) (EC 3.6.1.19), encoded by WP_014402500.1 or WP_014402635.1 or WP_014403687.1.
- DGMP + H2O → Deoxyguanosine + Phosphate in the cytosol. 5'-nucleotidase (dGMP) (EC 3.1.3.89), encoded by WP_014403270.1.
- DGTP + H2O → Deoxyguanosine + Inorganic triphosphate in the cytosol. Nucleoside triphosphate tripolyhydrolase (EC 3.1.5.1), encoded by WP_041271212.1.
- Reduced thioredoxin + UDP → DUDP + H2O + Oxidized thioredoxin in the cytosol. Ribonucleoside-diphosphate reductase (UDP) (EC 1.17.4.1), encoded by WP_014402076.1 or WP_014402248.1 or (WP_014401638.1 and WP_041270305.1).
- ATP + Flavodoxin (reduced) - obsolete → DATP + H2O + Flavodoxin (oxidized) - obsolete in the cytosol. Ribonucleoside-triphosphate reductase (ATP) (flavodoxin), no gene assigned.

Genes: WP_014404508.1, WP_014402183.1, WP_014402000.1, WP_014402061.1, WP_014401770.1, WP_014402500.1, WP_014403689.1, WP_014403846.1, WP_014401876.1, WP_014403118.1, WP_014403098.1, WP_041270522.1, WP_014401773.1, WP_014402794.1, WP_041270597.1, WP_014401907.1, WP_014401869.1, WP_014401870.1, WP_014402205.1, WP_014402371.1, WP_014402490.1, WP_014403143.1, WP_014403253.1, WP_014403637.1, WP_014403757.1, WP_014403792.1, WP_014404008.1, WP_014404235.1, WP_052317941.1, WP_083841122.1, WP_083841154.1, WP_083841197.1, WP_014402837.1, WP_014404556.1, WP_014404588.1, WP_014402873.1, WP_014403105.1, WP_014401737.1, WP_014403314.1, WP_014403319.1, WP_014404126.1, WP_083841214.1, WP_014403405.1, WP_014402986.1, WP_014403270.1, WP_014404045.1, WP_014402635.1, WP_014403687.1, WP_014401904.1, WP_041271212.1, WP_014402491.1, WP_014404024.1, WP_083841111.1, WP_052317942.1, WP_014402076.1, WP_014402248.1, WP_014401638.1, WP_041270305.1, WP_014402966.1, WP_014403512.1, WP_014402200.1, WP_014403741.1

Subsystem: Nucleotide Salvage Pathway